Organism: Adlercreutzia rubneri. Proteins placed by automatic annotation (unreviewed entries).

Member: pyridoxal 5'-phosphate synthase (glutamine hydrolyzing) (EC 4.3.3.6). Genes: pdxS (GO707_06840, A0A7K1T5Q6)
  aldehydo-D-ribose 5-phosphate + D-glyceraldehyde 3-phosphate + L-glutamine = pyridoxal 5'-phosphate + L-glutamate + phosphate + 3 H2O + H(+) [RHEA:31507]

Pathway: pyridoxal 5'-phosphate biosynthesis (cofactor biosynthesis) in Adlercreutzia rubneri.
